# Bacterial chemotaxis - Paenibacillus vortex
KEGG pathway pvo02030
Organism: Paenibacillus vortex (Prokaryotes > Bacteria > Bacilli > Paenibacillus)
Projected from a reference pathway through KEGG orthologs, so not all of it need apply to this organism.
Class: Cellular Processes > Cell motility

Interactions and regulation (reference wiring, genes placed by orthology):
PVOR_21934 [cheA] activates PVOR_22694 [cheY] and PVOR_22649 [cheB] by phosphorylation.
PVOR_22649 [cheB] activates and inhibits PVOR_08920 [mcp] group (PVOR_08920 [mcp], PVOR_10179 [mcp], PVOR_15919 [mcp], PVOR_18259 [mcp], PVOR_23224 [mcp]) by demethylation.
PVOR_08920 [mcp] group activates the complex of PVOR_22634 [cheW] + PVOR_21934 [cheA].
PVOR_22694 [cheY] acts indirectly on the complex of PVOR_22699 [fliN] + fliG.
PVOR_22694 [cheY] dissociates from PVOR_22629 [cheC].
PVOR_22629 [cheC] binds PVOR_22624 [cheD].
PVOR_22624 [cheD] activates PVOR_08920 [mcp] group.
The complex of PVOR_22699 [fliN] + fliG acts indirectly on the complex of PVOR_02591 [motA]/PVOR_31594 [motA] + PVOR_02586 [motB]/PVOR_31599 [motB].
PVOR_13544 [cheR] group (PVOR_13544 [cheR], PVOR_15459 [cheR], PVOR_15464 [cheR], PVOR_30013 [cheR]) activates and inhibits PVOR_08920 [mcp] group by methylation.
PVOR_29324 [cheX] inhibits PVOR_22694 [cheY] by dephosphorylation.
PVOR_22699 [fliN] inhibits PVOR_22694 [cheY] by dephosphorylation.
D-Ribose activates PVOR_08995 [rbsB]/PVOR_18584 [rbsB]/PVOR_20989 [rbsB].

Genes:
PVOR_08920: methyl-accepting chemotaxis sensory transducer with Cache sensor [K03406]
PVOR_10179: methyl-accepting chemotaxis sensory transducer [K03406]
PVOR_15919: methyl-accepting chemotaxis sensory transducer [K03406]
PVOR_18259: probable methyl-accepting chemotaxis protein [K03406]
PVOR_23224: methyl-accepting chemotaxis sensory transducer [K03406]
PVOR_08995: sugar ABC transporter (sugar-binding protein) [K10439]
PVOR_18584: periplasmic binding protein/LacI transcriptional regulator [K10439]
PVOR_20989: periplasmic binding protein/LacI transcriptional regulator [K10439]
PVOR_21934: multi-sensor hybrid histidine kinase [K03407; EC 2.7.13.3]
PVOR_22634: CheW protein [K03408]
PVOR_22694: response regulator receiver protein [K03413]
PVOR_22629: CheC, inhibitor of MCP methylation [K03410]
PVOR_29324: CheC domain protein [K03409]
PVOR_22649: response regulator receiver modulated CheB methylesterase [K03412; EC 3.1.1.61, 3.5.1.44]
PVOR_22624: CheD, stimulates methylation of MCP protein [K03411; EC 3.5.1.44]
PVOR_13544: MCP methyltransferase, CheR-type [K00575; EC 2.1.1.80]
PVOR_15459: MCP methyltransferase, CheR-type [K00575; EC 2.1.1.80]
PVOR_15464: MCP methyltransferase, CheR-type [K00575; EC 2.1.1.80]
PVOR_30013: MCP methyltransferase, CheR-type [K00575; EC 2.1.1.80]
fliG (PVOR_22764): flagellar motor switch protein G [K02410]
PVOR_22699: CheC, inhibitor of MCP methylation / FliN fusion protein [K02417]
PVOR_02591: MotA/TolQ/ExbB proton channel [K02556]
PVOR_31594: MotA/TolQ/ExbB proton channel [K02556]
PVOR_02586: OmpA/MotB domain protein [K02557]
PVOR_31599: OmpA/MotB domain protein [K02557]
